A KEGG organism pathway
Organism: Sinorhizobium sojae (Prokaryotes > Bacteria > Alphaproteobacteria > Sinorhizobium)
Derived from the reference map by orthology, which does not show that the pathway is active here.

[Interactions and regulation (reference wiring, genes placed by orthology)]
SJ05684_b53060 [ptsI] activates SJ05684_b53070 [ptsH]/SJ05684_c34090 [ptsH] by phosphorylation.
SJ05684_b53070 [ptsH]/SJ05684_c34090 [ptsH] activates SJ05684_c34100 [manXa] by phosphorylation.
SJ05684_c34100 [manXa] is linked to D-Mannose 6-phosphate (relation type not given).
D-Mannose is linked to SJ05684_c34100 [manXa] (relation type not given).
Nitrogen is linked to SJ05684_c00120 [ptsN] (relation type not given).

[Genes]
SJ05684_b53060: Phosphoenolpyruvate-protein phosphotransferase of PTS system [K08483; EC 2.7.3.9]
SJ05684_b53070: DHA-specific phosphocarrier protein HPr [K02784]
SJ05684_c34090: Phosphocarrier protein, nitrogen regulation associated [K02784]
SJ05684_c34100: PTS system permease (IIAMan), nitrogen regulatory IIA protein [K02793; EC 2.7.1.191]
SJ05684_c26280: Phosphoenolpyruvate-protein phosphotransferase, nitrogen regulation associated [K08484; EC 2.7.3.9]
SJ05684_c00120: PTS system nitrogen-specific IIA component, PtsN [K02806; EC 2.7.1.-]

Name of this pathway: Phosphotransferase system (PTS) - Sinorhizobium sojae
KEGG pathway esj02060
Class: Environmental Information Processing > Membrane transport

The phosphoenolpyruvate (PEP)-dependent phosphotransferase system (PTS) is a major mechanism used by bacteria for uptake of carbohydrates, particularly hexoses, hexitols, and disaccharides, where the source of energy is from PEP. The PTS consists of two general components, enzyme I (EI) and histidine phosphocarrier protein (HPr), and of membrane-bound sugar specific permeases (enzymes II). Each enzyme II (EII) complex consists of one or two hydrophobic integral membrane domains (domains C and D) and two hydrophilic domains (domains A and B). EII complexes may exist as distinct proteins or as a single multidomain protein. The PTS catalyzes the uptake of carbohydrates and their conversion into their respective phosphoesters during transport. There are four successive phosphoryl transfers in the PTS. Initial autophosphorylation of EI, using PEP as a substrate, is followed by transfer of the phosphoryl group from EI to HPr. EIIA catalyzes the self-phosphoryl transfer from HPr after which the phosphoryl group is transferred to histidine or cysteine residues of EIIB. The sugar is transported through the membrane-bound EIIC and is phosphorylated by the appropriate sugar-specific EIIB.
